Organism: Thermodesulforhabdus norvegica. Proteins placed by automatic annotation (unreviewed entries).

Sub-pathway: isopentenyl diphosphate from 1-deoxy-D-xylulose 5-phosphate
Step 1 of 6: 1-deoxy-D-xylulose-5-phosphate reductoisomerase (EC 1.1.1.267). Genes: dxr (SAMN05660836_00117, A0A1I4QNH7)
  2-C-methyl-D-erythritol 4-phosphate + NADP(+) = 1-deoxy-D-xylulose 5-phosphate + NADPH + H(+) [RHEA:13717]
Step 2 of 6: 2-C-methyl-D-erythritol 4-phosphate cytidylyltransferase (EC 2.7.7.60). Genes: ispD (SAMN05660836_02094, A0A1I4V1L3)
  2-C-methyl-D-erythritol 4-phosphate + CTP + H(+) = 4-CDP-2-C-methyl-D-erythritol + diphosphate [RHEA:13429]
Step 3 of 6: 4-(cytidine 5'-diphospho)-2-C-methyl-D-erythritol kinase (EC 2.7.1.148). Genes: ispE (SAMN05660836_01956, A0A1I4UR35)
  4-CDP-2-C-methyl-D-erythritol + ATP = 4-CDP-2-C-methyl-D-erythritol 2-phosphate + ADP + H(+) [RHEA:18437]
Step 4 of 6: 2-C-methyl-D-erythritol 2,4-cyclodiphosphate synthase (EC 4.6.1.12). Genes: ispF (SAMN05660836_02095, A0A1I4V1Y7)
  4-CDP-2-C-methyl-D-erythritol 2-phosphate = 2-C-methyl-D-erythritol 2,4-cyclic diphosphate + CMP [RHEA:23864]
Step 5 of 6: (E)-4-hydroxy-3-methylbut-2-enyl-diphosphate synthase (flavodoxin) (EC 1.17.7.3). Genes: ispG (SAMN05660836_01380, A0A1I4TEY4)
  (2E)-4-hydroxy-3-methylbut-2-enyl diphosphate + oxidized [flavodoxin] + H2O + 2 H(+) = 2-C-methyl-D-erythritol 2,4-cyclic diphosphate + reduced [flavodoxin] [RHEA:43604]
Step 6 of 6: 4-hydroxy-3-methylbut-2-enyl diphosphate reductase (EC 1.17.7.4). Genes: ispH (SAMN05660836_01118, A0A1I4SRG7)
  dimethylallyl diphosphate + 2 oxidized [2Fe-2S]-[ferredoxin] + H2O = (2E)-4-hydroxy-3-methylbut-2-enyl diphosphate + 2 reduced [2Fe-2S]-[ferredoxin] + 2 H(+) [RHEA:24825]
  isopentenyl diphosphate + 2 oxidized [2Fe-2S]-[ferredoxin] + H2O = (2E)-4-hydroxy-3-methylbut-2-enyl diphosphate + 2 reduced [2Fe-2S]-[ferredoxin] + 2 H(+) [RHEA:24488]

Pathway: isopentenyl diphosphate biosynthesis via DXP pathway (isoprenoid biosynthesis) in Thermodesulforhabdus norvegica.
